CTP biosynthesis via salvage pathway in Neobacillus massiliamazoniensis

Class: Pyrimidine metabolism. Proteins placed by automatic annotation (unreviewed entries).

Sub-pathway: CTP from cytidine
Step 1 of 3: uridine/cytidine kinase (EC 2.7.1.48). Genes: udk (BN000_04238, A0A0U1P1U9)
  cytidine + ATP = CMP + ADP + H(+) [RHEA:24674]
  uridine + ATP = UMP + ADP + H(+) [RHEA:16825]
